Galactose metabolism in unclassified Clostridiales Family XIII. Incertae Sedis (metagenomic species pangenome msp_0851)
Subsystem of Gut microbiome atlas model msp_0851, a genome-scale metabolic model of unclassified Clostridiales Family XIII. Incertae Sedis (metagenomic species pangenome msp_0851). It holds 14 reactions.
The model file names no subsystems; reactions are grouped by the subsystem or pathway that their identifiers have in BiGG, VMH, KEGG or MetaCyc, so a group may be only a fragment of its pathway.

1. UDPglucose 4-epimerase (rxn00214), EC 5.1.3.2
   UDP-glucose <=> UDP-galactose  (cytosol)

2. Galactosylglycerol galactohydrolase (rxn00819), EC 3.2.1.22
   H2O + Galactosylglycerol => Glycerol + Galactose  (cytosol)

3. 1-alpha-D-Galactosyl-myo-inositol galactohydrolase (rxn00890), EC 3.2.1.22
   H2O + Galactinol => Galactose + L-Inositol  (cytosol)

4. Epimelibiose galactohydrolase (rxn00977), EC 3.2.1.22
   H2O + Epimelibiose => Galactose + D-Mannose  (cytosol)

5. Melibiitol galactohydrolase (rxn02093), EC 3.2.1.22
   H2O + Melibiitol => Galactose + Sorbitol  (cytosol)

6. ATP:D-tagatose-6-phosphate 1-phosphotransferase (rxn02314), EC 2.7.1.11, 2.7.1.144, 2.7.1.145, 2.7.1.56
   ATP + D-Tagatose 6-phosphate => ADP + D-Tagatose 1,6-biphosphate  (cytosol)

7. ITP:D-Tagatose 6-phosphate 1-phosphotransferase (rxn02317), EC 2.7.1.11
   ITP + D-Tagatose 6-phosphate <=> IDP + D-Tagatose 1,6-biphosphate  (cytosol)

8. CTP:D-Tagatose 6-phosphate 1-phosphotransferase (rxn02315), EC 2.7.1.11
   CTP + D-Tagatose 6-phosphate => CDP + D-Tagatose 1,6-biphosphate  (cytosol)

9. UTP:D-Tagatose 6-phosphate 1-phosphotransferase (rxn02316), EC 2.7.1.11
   UTP + D-Tagatose 6-phosphate => UDP + D-Tagatose 1,6-biphosphate  (cytosol)

10. a-galactosidase (stachyose) (rxn02596), EC 3.2.1.22
   H2O + Stachyose => Galactose + Melitose  (cytosol)

11. Raffinose galactohydrolase (rxn00818), EC 3.2.1.22
   H2O + Melitose => Sucrose + Galactose  (cytosol)

12. rxn03838, EC 3.2.1.22
   H2O + Manninotriose => Galactose + Melibiose  (cytosol)

13. alpha-D-Glucoside glucohydrolase (rxn00817), EC 3.2.1.20, 3.2.1.22
   H2O + Melibiose => D-Glucose + Galactose  (cytosol)

14. Protein-N(pai)-phosphohistidine:D-Galactosamine (rxn11879), EC 2.7.1.69
   H+ + D-Chondrosamine + Protein N-pros-phosphohistidine => D-Galactosamine 6-phosphate + Protein histidine  (cytosol)